One subsystem of EMBL GEMs Xanthomonas translucens pv undulosa Xtu 4699, a genome-scale metabolic model of Xanthomonas translucens pv undulosa Xtu 4699: 89 reactions and 70 genes.
The model file names no subsystems; reactions are grouped by the subsystem or pathway that their identifiers have in BiGG, VMH, KEGG or MetaCyc, so a group may be only a fragment of its pathway.

reaction | equation | compartment | EC | gene rule | PMID
2-dehydro-D-gluconate reductase (NADH) | H+ + NADH + 2-Dehydro-D-gluconate → D-Gluconate + NAD+ | cytosol | - | WP_038237173.1 | -
5-dehydro-D-gluconate reductase | 5-Dehydro-D-gluconate + H+ + NADPH ⇌ D-Gluconate + NADP+ | cytosol | 1.1.1.69 | WP_003469028.1 or WP_047325529.1 | -
Gluconokinase | ATP + D-Gluconate → 6-Phospho-D-gluconate + ADP + H+ | cytosol | 2.7.1.12 | WP_080964828.1 | -
2-dehydro-D-gluconate reductase (NADPH) | H+ + NADPH + 2-Dehydro-D-gluconate → D-Gluconate + NADP+ | cytosol | 1.1.1.215 | WP_038237173.1 | -
Arabinose-5-phosphate isomerase | D-Ribulose 5-phosphate ⇌ D-Arabinose 5-phosphate | cytosol | 5.3.1.13 | WP_004425847.1 | -
N-acetylmuramate 6-phosphate hydrolase | N-acetylmuramate 6-phosphate + H2O → N-Acetyl-D-glucosamine 6-phosphate + D-Lactate | cytosol | 4.2.1.126 | - | -
N-acetylglucosamine-6-phosphate deacetylase | N-Acetyl-D-glucosamine 6-phosphate + H2O → Acetate + D-Glucosamine 6-phosphate | cytosol | 3.5.1.25 | WP_047325273.1 | -
Adenosine hydrolase | Adenosine + H2O → Adenine + D-Ribose | cytosol | 3.2.2.8 | WP_047324554.1 | -
Ribokinase | ATP + D-Ribose → ADP + H+ + Alpha-D-Ribose 5-phosphate | cytosol | 2.7.1.15 | WP_003473277.1 | -
Phosphopentomutase | Alpha-D-Ribose 1-phosphate ⇌ Alpha-D-Ribose 5-phosphate | cytosol | 5.4.2, 5.4.2.2, 5.4.2.7 | WP_003466794.1 | -
Alcohol dehydrogenase (glycerol) | D-Glyceraldehyde + H+ + NADH ⇌ Glycerol + NAD+ | cytosol | 1.1.1.72 | WP_047325265.1 | -
Glycerol kinase | ATP + Glycerol → ADP + Glycerol 3-phosphate + H+ | cytosol | 2.7.1.30 | WP_004426268.1 | -
Glycerol-3-phosphate dehydrogenase (NADP) | Glycerol 3-phosphate + NADP+ ⇌ Dihydroxyacetone phosphate + H+ + NADPH | cytosol | 1.1.1.94 | WP_047324409.1 | -
Alkaline phosphatase | Dihydroxyacetone phosphate + H2O → Dihydroxyacetone + Phosphate | cytosol | 3.1.3.2 | WP_047324740.1 | -
Aldehyde dehydrogenase (acetaldehyde, NAD) | Acetaldehyde + H2O + NAD+ → Acetate + 2 H+ + NADH | cytosol | 1.2.1.5 | WP_003469583.1 or WP_047324672.1 or (WP_003469583.1 and WP_047324766.1) | -
Allantoate amidohydrolase | Allantoate + 2 H+ + 2 H2O → CO2 + 2 Ammonium + (-)-Ureidoglycolate | cytosol | 3.5.3.9 | WP_047325208.1 | -
L-fucose isomerase | D Arabinose ⇌ D-Ribulose | cytosol | 5.3.1.3 | WP_047324680.1 | -
Arginine deiminase | L-Arginine + H2O → L-Citrulline + Ammonium | cytosol | 3.5.3.6 | WP_047324829.1 | -
6-phospho-beta-glucosidase | H2O + 6pgg c → D-Glucose 6-phosphate + D-Glucose | cytosol | - | WP_047325522.1 | -
Phosphoglucomutase | D-Glucose 1-phosphate ⇌ D-Glucose 6-phosphate | cytosol | 5.4.2.5 | WP_003466794.1 | -
Alpha,alpha-trehalose-phosphate synthase (UDP-forming) | D-Glucose 6-phosphate + UDPglucose → H+ + Alpha,alpha'-Trehalose 6-phosphate + UDP | cytosol | 2.4.1.15 | WP_003466325.1 | -
Trehalose-6-phosphate hydrolase | H2O + Alpha,alpha'-Trehalose 6-phosphate → D-Glucose 6-phosphate + D-Glucose | cytosol | 3.2.1.93 | WP_047324508.1 | -
Xylose isomerase | D-Glucose ⇌ D-Fructose | cytosol | 5.3.1.5 | WP_003470165.1 | -
Hexokinase (D-fructose:ATP) | ATP + D-Fructose → ADP + D-Fructose 6-phosphate + H+ | cytosol | 2.7.1.4 | WP_047325407.1 | -
Trehalose-phosphatase | H2O + Alpha,alpha'-Trehalose 6-phosphate → Phosphate + Trehalose | cytosol | 3.1.3.12 | WP_003466325.1 or WP_047325182.1 | -
Maltose trehalose isomerase | Trehalose ⇌ Maltose | cytosol | 5.4.99.16 | WP_047324509.1 or WP_047325256.1 | -
Amylomaltase (maltotriose) | Maltose + Maltotriose → D-Glucose + Maltotetraose | cytosol | 2.4.1.25 | WP_047324531.1 | -
Amylomaltase (maltotetraose) | Maltose + Maltotetraose → D-Glucose + Maltopentaose | cytosol | 2.4.1.25 | WP_047324531.1 | -
Amylomaltase (maltopentaose) | Maltose + Maltopentaose → D-Glucose + Maltohexaose | cytosol | 2.4.1.25 | WP_047324531.1 | -
Amylomaltase (maltohexaose) | Maltose + Maltohexaose → D-Glucose + Maltoheptaose | cytosol | 2.4.1.25 | WP_047324531.1 | -
Maltodextrin glucosidase (maltoheptaose) | H2O + Maltoheptaose → D-Glucose + Maltohexaose | cytosol | 3.2.1.20 | WP_047324893.1 | -
Maltodextrin glucosidase (maltohexaose) | H2O + Maltohexaose → D-Glucose + Maltopentaose | cytosol | 3.2.1.20 | WP_047324893.1 | -
Maltodextrin glucosidase (maltopentaose) | H2O + Maltopentaose → D-Glucose + Maltotetraose | cytosol | 3.2.1.74 | WP_047324893.1 | -
Maltodextrin glucosidase (maltotetraose) | H2O + Maltotetraose → D-Glucose + Maltotriose | cytosol | - | WP_047324893.1 | -
Maltodextrin glucosidase (maltotriose) | H2O + Maltotriose → D-Glucose + Maltose | cytosol | 3.2.1.20 | WP_047324893.1 | -
Maltooligosyltrehalose synthase (maltotetraose) | Maltotetraose → Maltosyltrehalose | cytosol | - | - | -
Maltooligosyltrehalose trehalohydrolase (maltosyltrehalose) | H2O + Maltosyltrehalose → Maltose + Trehalose | cytosol | - | WP_003465944.1 | -
Maltooligosyltrehalose synthase (maltopentaose) | Maltopentaose → Maltotriosyltrehalose | cytosol | - | - | -
Maltooligosyltrehalose trehalohydrolase (maltotriosyltrehalose) | H2O + Maltotriosyltrehalose → Maltotriose + Trehalose | cytosol | - | WP_003465944.1 | -
Maltooligosyltrehalose synthase (maltohexaose) | Maltohexaose → Maltotetraosyltrehalose | cytosol | - | - | -
Maltooligosyltrehalose trehalohydrolase (maltotetraosyltrehalose) | H2O + Maltotetraosyltrehalose → Maltotetraose + Trehalose | cytosol | - | WP_003465944.1 | -
Maltooligosyltrehalose synthase (maltoheptaose) | Maltoheptaose → Maltopentaosyltrehalose | cytosol | - | - | -
Maltooligosyltrehalose trehalohydrolase (maltopentaosyltrehalose) | H2O + Maltopentaosyltrehalose → Maltopentaose + Trehalose | cytosol | - | WP_003465944.1 | -
3,5-cyclic-nucleotide phosphodiesterase | H2O + Cyclic diguanosine monophosphate → H+ + 5-Phosphoguanylyl(3->5)guanosine | cytosol | - | WP_003465518.1 or WP_003466254.1 or WP_003471548.1 or WP_047324944.1 or WP_047325048.1 or WP_053008588.1 | -
Cytidine hydrolase | Cytidine + H2O → Cytosine + D-Ribose | cytosol | 3.2.2.8 | WP_047324554.1 or WP_047325210.1 | -
D(-)-tartrate dehydratase | D-tartrate → H2O + Oxaloacetate | cytosol | 4.2.1.81 | WP_003473213.1 | -
2-methylcitrate synthase | H2O + Oxaloacetate + Propanoyl-CoA → 2-Methylcitrate + CoA + H+ | cytosol | 2.3.3.5 | WP_003468838.1 | -
2-methylcitrate dehydratase | 2-Methylcitrate → Cis-2-Methylaconitate + H2O | cytosol | 4.2.1.79 | - | -
2-methylisocitrate dehydratase | Cis-2-Methylaconitate + H2O ⇌ Methylisocitrate | cytosol | 4.2.1.99 | WP_003465532.1 or WP_003468839.1 or WP_047324977.1 | -
Methylisocitrate lyase | Methylisocitrate ⇌ Pyruvate + Succinate | cytosol | 4.1.3.30 | WP_003468837.1 | -
2-dehydro-3-deoxy-6-phosphogalactonate aldolase | 2-Dehydro-3-deoxy-D-galactonate 6-phosphate ⇌ Glyceraldehyde 3-phosphate + Pyruvate | cytosol | 4.1.2.55 | WP_003471634.1 | -
3-oxoacid CoA-transferase (Succinyl-CoA: 3-methylbutanoate) | Succinyl-CoA + 3-Methylbutanoic acid ⇌ Succinate + Isovaleryl-CoA | cytosol | - | WP_047325222.1 | -
4-methyl-2-oxopentaoate dehydrogenase (ferredoxin) | 4-Methyl-2-oxopentanoate + CoA + Ferredoxin (oxidized form 4:2) ⇌ CO2 + H+ + Isovaleryl-CoA + Ferredoxin (reduced form 4:2) | cytosol | - | - | -
3-methyl-2-oxobutanoate dehydrogenase (ferredoxin) | 3-Methyl-2-oxobutanoate + CoA + Ferredoxin (oxidized form 4:2) ⇌ CO2 + H+ + Isobutyryl-CoA + Ferredoxin (reduced form 4:2) | cytosol | - | - | -
3-methyl-2-oxopentanoate dehydrogenase (ferredoxin) | (S)-3-Methyl-2-oxopentanoate + CoA + Ferredoxin (oxidized form 4:2) ⇌ CO2 + H+ + 2-Methylbutanoyl-CoA + Ferredoxin (reduced form 4:2) | cytosol | - | - | -
Propanoyl-CoA: succinate CoA-transferase | Propanoyl-CoA + Succinate → Propionate (n-C3:0) + Succinyl-CoA | cytosol | 2.8.3.1 | WP_047325376.1 | -
Acetate-CoA ligase (ADP-forming) | ATP + CoA + Propionate (n-C3:0) → ADP + Phosphate + Propanoyl-CoA | cytosol | 6.2.1.13 | WP_003466986.1 or WP_003470213.1 | -
Fructose-1-phosphate kinase | ATP + D-Fructose 1-phosphate → ADP + D-Fructose 1,6-bisphosphate + H+ | cytosol | 2.7.1.56 | WP_047324997.1 | -
D-galactose 1-phosphatase | Alpha-D-Galactose 1-phosphate + H2O → D-Galactose + Phosphate | periplasm | 3.1.3.94 | WP_047325281.1 | -
Galactonate dehydratase | D-Galactonate → 2-Dehydro-3-deoxy-D-galactonate + H2O | cytosol | 4.2.1.6 | WP_003471632.1 or WP_003471634.1 | -
2-dehydro-3-deoxygalactonokinase | 2-Dehydro-3-deoxy-D-galactonate + ATP → 2-Dehydro-3-deoxy-D-galactonate 6-phosphate + ADP + H+ | cytosol | 2.7.1.58 | WP_003471628.1 | -
A-galactosidase (melibiose) | H2O + Melibiose → D-Galactose + D-Glucose | cytosol | 3.2.1.22 | WP_047324893.1 | -
Galactokinase | ATP + D-Galactose ⇌ ADP + Alpha-D-Galactose 1-phosphate + H+ | cytosol | 2.7.1.6 | - | -
UDPglucose--hexose-1-phosphate uridylyltransferase | Alpha-D-Galactose 1-phosphate + UDPglucose ⇌ D-Glucose 1-phosphate + UDPgalactose | cytosol | 2.7.7.12 | - | -
UDPglucose 4-epimerase | UDPglucose ⇌ UDPgalactose | cytosol | 5.1.3.2 | WP_003468661.1 | -
Glucuronate isomerase (D-glucuronate) | D-Glucuronate ⇌ D-Fructuronate | cytosol | 5.3.1.12 | - | -
Mannonate oxidoreductase | D-Mannonate + NAD+ ⇌ D-Fructuronate + H+ + NADH | cytosol | 1.1.1.57 | WP_003469876.1 | -
Hexokinase (D-mannose:ATP) | ATP + D-Mannose → ADP + H+ + D-Mannose 6-phosphate | cytosol | 2.7.1.7 | - | -
Phosphomannomutase | D-Mannose 1-phosphate ⇌ D-Mannose 6-phosphate | cytosol | 5.4.2.8 | WP_003466794.1 or WP_003471923.1 or WP_047324462.1 | -
Hydroxypyruvate reductase (NADH) | H+ + Hydroxypyruvate + NADH → (R)-Glycerate + NAD+ | cytosol | 1.1.1.81 | WP_038237173.1 | -
Hydroxypyruvate reductase (NADPH) | H+ + Hydroxypyruvate + NADPH → (R)-Glycerate + NADP+ | cytosol | 1.1.1.81 | WP_038237173.1 | -
B-galactosidase | H2O + Lactose → D-Galactose + D-Glucose | cytosol | 3.2.1.23 | WP_003465369.1 or WP_047324705.1 or WP_047325276.1 or WP_047325361.1 | -
B-galactosidase | H2O + Lactose → D-Galactose + D-Glucose | periplasm | 3.2.1.23 | WP_003465369.1 or WP_080964759.1 | -
Lactaldehyde dehydrogenase | H2O + L-Lactaldehyde + NAD+ → 2 H+ + L-Lactate + NADH | cytosol | 1.2.1.22 | WP_047325265.1 | -
Lacaldehyde reductase (S-propane-1,2-diol forming) | H+ + L-Lactaldehyde + NADH ⇌ (S)-Propane-1,2-diol + NAD+ | cytosol | 1.1.1.77 | - | -
D-mannonate hydrolyase | D-Mannonate → 2-Dehydro-3-deoxy-D-gluconate + H2O | cytosol | 4.2.1.8 | - | -
2-dehydro-3-deoxygluconokinase | 2-Dehydro-3-deoxy-D-gluconate + ATP → 2-Dehydro-3-deoxy-D-gluconate 6-phosphate + ADP + H+ | cytosol | 2.7.1.45 | WP_004425574.1 | -
Phosphoglycolate phosphatase | 2-Phosphoglycolate + H2O → Glycolate + Phosphate | cytosol | 3.1.3.18 | WP_003469494.1 or WP_003473197.1 or WP_047325421.1 | -
Glycolate oxidase | Glycolate + Menaquinone 8 → Glyoxylate + Menaquinol 8 | cytosol | - | - | -
Glycolate oxidase | 2-Demethylmenaquinone 8 + Glycolate → 2-Demethylmenaquinol 8 + Glyoxylate | cytosol | - | - | -
Phytase (periplasm) | 6 H2O + Myo-Inositol hexakisphosphate → Myo-Inositol + 6 Phosphate | periplasm | - | WP_047325281.1 | -
Alpha,alpha-trehalase (periplasm) | H2O + Trehalose → 2 D-Glucose | periplasm | 3.2.1.28 | WP_003476235.1 | -
Uridine hydrolase | H2O + Uridine → D-Ribose + Uracil | cytosol | 3.2.2.3 | WP_047324554.1 or WP_047325210.1 | -
Xylose isomerase | D-Xylose ⇌ D-Xylulose | cytosol | 5.3.1.5 | WP_003470165.1 | -
Xylulokinase | ATP + D-Xylulose → ADP + H+ + D-Xylulose 5-phosphate | cytosol | 2.7.1.17 | WP_003470163.1 | -
Gamma-glutamyl-gamma aminobutyric acid dehydrogenase | Gamma-glutamyl-gamma-butyraldehyde + H2O + NADP+ ⇌ Gamma-glutamyl-gamma aminobutyric acid + 2 H+ + NADPH | cytosol | 1.2.1.- | - | -
Gamma-glutamyl-gamma-aminobutyric acid hydrolase | Gamma-glutamyl-gamma aminobutyric acid + H2O → 4-Aminobutanoate + L-Glutamate | cytosol | 3.5.1.94 | WP_047325038.1 | -
Gamma glutamyl putrescine synthase | ATP + L-Glutamate + Putrescine → ADP + Gamma-glutamyl-putrescine + H+ + Phosphate | cytosol | 6.3.1.11 | WP_047325039.1 | -
Gamma glutamyl putrescine oxidase | Gamma-glutamyl-putrescine + H2O + O2 → Gamma-glutamyl-gamma-butyraldehyde + Hydrogen peroxide + Ammonium | cytosol | - | WP_038239108.1 | -

Genes: WP_038237173.1, WP_003469028.1, WP_047325529.1, WP_004425847.1, WP_003466986.1, WP_003470213.1, WP_047324554.1, WP_047325273.1, WP_047325265.1, WP_003469583.1, WP_047324672.1, WP_047324766.1, WP_047324740.1, WP_047325208.1, WP_047324531.1, WP_047324680.1, WP_047324829.1, WP_047325522.1, WP_003465518.1, WP_003466254.1, WP_003471548.1, WP_047324944.1, WP_047325048.1, WP_053008588.1, WP_047325210.1, WP_003471628.1, WP_004425574.1, WP_003471634.1, WP_003473213.1, WP_047324997.1, WP_047324409.1, WP_047325281.1, WP_003471632.1, WP_047324893.1, WP_047325038.1, WP_038239108.1, WP_047325039.1, WP_004426268.1, WP_080964828.1, WP_047325407.1, WP_003465369.1, WP_047324705.1, WP_047325276.1, WP_047325361.1, WP_080964759.1, WP_003469876.1, WP_003468837.1, WP_003468838.1, WP_003465532.1, WP_003468839.1, WP_047324977.1, WP_003465944.1, WP_047324509.1, WP_047325256.1, WP_047325222.1, WP_003469494.1, WP_003473197.1, WP_047325421.1, WP_003466794.1, WP_003471923.1, WP_047324462.1, WP_047325376.1, WP_003473277.1, WP_047324508.1, WP_003466325.1, WP_047325182.1, WP_003476235.1, WP_003468661.1, WP_003470165.1, WP_003470163.1

Subsystem: Alternate Carbon Metabolism